Organism: Aliiroseovarius sediminilitoris. Proteins placed by automatic annotation (unreviewed entries).

Sub-pathway: phenylpyruvate from prephenate
Step 1 of 1: prephenate dehydratase (EC 4.2.1.51). Genes: SAMN05444851_2930 (A0A1I0QU33)
  prephenate + H(+) = 3-phenylpyruvate + CO2 + H2O [RHEA:21648]

Pathway: L-phenylalanine biosynthesis (amino-acid biosynthesis) in Aliiroseovarius sediminilitoris.
